Organism: Calamus simplicifolius
Source: MapMan bin assignment (PLAZA 5.0)

Genes assigned to this bin (2):
- CALSI_Maker00046465
- CALSI_Maker00027723

MapMan bin: Protein modification > phosphorylation > CAMK protein kinase superfamily > PEP carboxylase kinase (PPCK)
Identifier: 18.4.5.7
Parent bin: Protein modification > phosphorylation > CAMK protein kinase superfamily
